One subsystem of EMBL GEMs Alcanivorax dieselolei B5, a genome-scale metabolic model of Alcanivorax dieselolei B5: 170 reactions and 21 genes.
The model file names no subsystems; reactions are grouped by the subsystem or pathway that their identifiers have in BiGG, VMH, KEGG or MetaCyc, so a group may be only a fragment of its pathway.

reaction | equation | compartment | EC | gene rule | PMID
2-acyl-glycerophospho-ethanolamine acyltransferase (n-C12:0) | 2-Acyl-sn-glycero-3-phosphoethanolamine (n-C12:0) + ATP + Dodecanoate (n-C12:0) => AMP + Phosphatidylethanolamine (didodecanoyl, n-C12:0) + Diphosphate | cytosol | - | WP_014992390.1 | -
2-acyl-glycerophospho-ethanolamine acyltransferase (n-C14:0) | 2-Acyl-sn-glycero-3-phosphoethanolamine (n-C14:0) + ATP + Tetradecanoate (n-C14:0) => AMP + Phosphatidylethanolamine (ditetradecanoyl, n-C14:0) + Diphosphate | cytosol | - | WP_014992390.1 | -
2-acyl-glycerophospho-ethanolamine acyltransferase (n-C14:1) | 2-Acyl-sn-glycero-3-phosphoethanolamine (n-C14:1) + ATP + Tetradecenoate (n-C14:1) => AMP + Phosphatidylethanolamine (ditetradec-7-enoyl, n-C14:1) + Diphosphate | cytosol | - | WP_014992390.1 | -
2-acyl-glycerophospho-ethanolamine acyltransferase (n-C16:0) | 2-Acyl-sn-glycero-3-phosphoethanolamine (n-C16:0) + ATP + Hexadecanoate (n-C16:0) => AMP + Phosphatidylethanolamine (dihexadecanoyl, n-C16:0) + Diphosphate | cytosol | 2.3.1.40 | WP_014992390.1 | -
2-acyl-glycerophospho-ethanolamine acyltransferase (n-C16:1) | 2-Acyl-sn-glycero-3-phosphoethanolamine (n-C16:1) + ATP + Hexadecenoate (n-C16:1) => AMP + Phosphatidylethanolamine (dihexadec-9enoyl, n-C16:1) + Diphosphate | cytosol | - | WP_014992390.1 | -
2-acyl-glycerophospho-ethanolamine acyltransferase (n-C18:0) | 2-Acyl-sn-glycero-3-phosphoethanolamine (n-C18:0) + ATP + Octadecanoate (n-C18:0) => AMP + Phosphatidylethanolamine (dioctadecanoyl, n-C18:0) + Diphosphate | cytosol | 2.3.1.40 | WP_014992390.1 | -
2-acyl-glycerophospho-ethanolamine acyltransferase (n-C18:1) | 2-Acyl-sn-glycero-3-phosphoethanolamine (n-C18:1) + ATP + Octadecenoate (n-C18:1) => AMP + Phosphatidylethanolamine (dioctadec-11-enoyl, n-C18:1) + Diphosphate | cytosol | - | WP_014992390.1 | -
2-acyl-glycerophospho-glycerol acyltransferase (n-C12:0) | 2-Acyl-sn-glycero-3-phosphoglycerol (n-C12:0) + ATP + Dodecanoate (n-C12:0) => AMP + Phosphatidylglycerol (didodecanoyl, n-C12:0) + Diphosphate | cytosol | - | WP_014992390.1 | -
2-acyl-glycerophospho-glycerol acyltransferase (n-C14:0) | 2-Acyl-sn-glycero-3-phosphoglycerol (n-C14:0) + ATP + Tetradecanoate (n-C14:0) => AMP + Phosphatidylglycerol (ditetradecanoyl, n-C14:0) + Diphosphate | cytosol | - | WP_014992390.1 | -
2-acyl-glycerophospho-glycerol acyltransferase (n-C14:1) | 2-Acyl-sn-glycero-3-phosphoglycerol (n-C14:1) + ATP + Tetradecenoate (n-C14:1) => AMP + Phosphatidylglycerol (ditetradec-7-enoyl, n-C14:1) + Diphosphate | cytosol | - | WP_014992390.1 | -
2-acyl-glycerophospho-glycerol acyltransferase (n-C16:0) | 2-Acyl-sn-glycero-3-phosphoglycerol (n-C16:0) + ATP + Hexadecanoate (n-C16:0) => AMP + Phosphatidylglycerol (dihexadecanoyl, n-C16:0) + Diphosphate | cytosol | - | WP_014992390.1 | -
2-acyl-glycerophospho-glycerol acyltransferase (n-C16:1) | 2-Acyl-sn-glycero-3-phosphoglycerol (n-C16:1) + ATP + Hexadecenoate (n-C16:1) => AMP + Phosphatidylglycerol (dihexadec-9-enoyl, n-C16:1) + Diphosphate | cytosol | - | WP_014992390.1 | -
2-acyl-glycerophospho-glycerol acyltransferase (n-C18:0) | 2-Acyl-sn-glycero-3-phosphoglycerol (n-C18:0) + ATP + Octadecanoate (n-C18:0) => AMP + Phosphatidylglycerol (dioctadecanoyl, n-C18:0) + Diphosphate | cytosol | - | WP_014992390.1 | -
2-acyl-glycerophospho-glycerol acyltransferase (n-C18:1) | 2-Acyl-sn-glycero-3-phosphoglycerol (n-C18:1) + ATP + Octadecenoate (n-C18:1) => AMP + Phosphatidylglycerol (dioctadec-11-enoyl, n-C18:1) + Diphosphate | cytosol | - | WP_014992390.1 | -
Acyl-(acyl carrier protein):phosphate acyltransferase (C12:0) | Dodecanoyl-ACP (n-C12:0ACP) + H+ + Phosphate => Acyl carrier protein + Dodecanoly-phosphate (n-C12:0) | cytosol | - | WP_014995065.1 and WP_014995068.1 | -
Acyl-phosphate:glycerol-3-phosphate acyltransferase (C12:0) | Dodecanoly-phosphate (n-C12:0) + Glycerol 3-phosphate => 1-dodecanoyl-sn-glycerol 3-phosphate + H+ + Phosphate | cytosol | - | WP_041716869.1 | -
1-tetradecanoyl-sn-glycerol 3-phosphate O-acyltransferase (n-C12:0) | 1-dodecanoyl-sn-glycerol 3-phosphate + Dodecanoyl-ACP (n-C12:0ACP) => Acyl carrier protein + 1,2-didodecanoyl-sn-glycerol 3-phosphate | cytosol | 2.3.1.51 | WP_014992376.1 or WP_014995652.1 | -
CDP-diacylglycerol synthetase (n-C12:0) | CTP + H+ + 1,2-didodecanoyl-sn-glycerol 3-phosphate => CDP-1,2-didodecanoylglycerol + Diphosphate | cytosol | 2.7.7.41 | WP_014994273.1 | -
Phosphatidylglycerol synthase (n-C12:0) | CDP-1,2-didodecanoylglycerol + Glycerol 3-phosphate => CMP + H+ + Phosphatidylglycerophosphate (didodecanoyl, n-C12:0) | cytosol | 2.7.8.5 | WP_014994380.1 | -
Phosphatidylglycerol phosphate phosphatase (n-C14:0) | H2O + Phosphatidylglycerophosphate (didodecanoyl, n-C12:0) => Phosphatidylglycerol (didodecanoyl, n-C12:0) + Phosphate | cytosol | 3.1.3.27 | WP_014993230.1 | -
Phosphatidylserine syntase (n-C12:0) | CDP-1,2-didodecanoylglycerol + L-Serine => CMP + H+ + Phosphatidylserine (didodecanoyl, n-C12:0) | cytosol | 2.7.8.8 | WP_014996012.1 | -
Phosphatidylserine decarboxylase (n-C12:0) | H+ + Phosphatidylserine (didodecanoyl, n-C12:0) => CO2 + Phosphatidylethanolamine (didodecanoyl, n-C12:0) | cytosol | 4.1.1.65 | WP_081586821.1 | -
Phosphatidate phosphatase (n-C12:0) | H2O + 1,2-didodecanoyl-sn-glycerol 3-phosphate => 1,2-Diacyl-sn-glycerol (didodecanoyl, n-C12:0) + Phosphate | cytosol | - | - | -
Diacylglycerol kinase (n-C12:0) | 1,2-Diacyl-sn-glycerol (didodecanoyl, n-C12:0) + ATP => ADP + H+ + 1,2-didodecanoyl-sn-glycerol 3-phosphate | cytosol | - | WP_014995888.1 | -
Acyl-(acyl carrier protein):phosphate acyltransferase (C14:0) | H+ + Myristoyl-ACP (n-C14:0ACP) + Phosphate => Acyl carrier protein + Tetradecanoyl-phosphate (n-C14:0) | cytosol | - | WP_014995065.1 and WP_014995068.1 | -
Acyl-phosphate:glycerol-3-phosphate acyltransferase (C14:0) | Glycerol 3-phosphate + Tetradecanoyl-phosphate (n-C14:0) => 1-tetradecanoyl-sn-glycerol 3-phosphate + H+ + Phosphate | cytosol | - | WP_041716869.1 | -
1-tetradecanoyl-sn-glycerol 3-phosphate O-acyltransferase (n-C14:0) | 1-tetradecanoyl-sn-glycerol 3-phosphate + Myristoyl-ACP (n-C14:0ACP) => Acyl carrier protein + 1,2-ditetradecanoyl-sn-glycerol 3-phosphate | cytosol | 2.3.1.51 | WP_014992376.1 or WP_014995652.1 | -
CDP-diacylglycerol synthetase (n-C14:0) | CTP + H+ + 1,2-ditetradecanoyl-sn-glycerol 3-phosphate => CDP-1,2-ditetradecanoylglycerol + Diphosphate | cytosol | 2.7.7.41 | WP_014994273.1 | -
Phosphatidylglycerol synthase (n-C14:0) | CDP-1,2-ditetradecanoylglycerol + Glycerol 3-phosphate => CMP + H+ + Phosphatidylglycerophosphate (ditetradecanoyl, n-C14:0) | cytosol | - | - | -
Phosphatidylglycerol phosphate phosphatase (n-C14:0) | H2O + Phosphatidylglycerophosphate (ditetradecanoyl, n-C14:0) => Phosphatidylglycerol (ditetradecanoyl, n-C14:0) + Phosphate | cytosol | - | WP_014993230.1 | -
Phosphatidylserine syntase (n-C14:0) | CDP-1,2-ditetradecanoylglycerol + L-Serine => CMP + H+ + Phosphatidylserine (ditetradecanoyl, n-C14:0) | cytosol | - | - | -
Phosphatidylserine decarboxylase (n-C14:0) | H+ + Phosphatidylserine (ditetradecanoyl, n-C14:0) => CO2 + Phosphatidylethanolamine (ditetradecanoyl, n-C14:0) | cytosol | - | - | -
Phosphatidate phosphatase (n-C14:0) | H2O + 1,2-ditetradecanoyl-sn-glycerol 3-phosphate => 1,2-Diacyl-sn-glycerol (ditetradecanoyl, n-C14:0) + Phosphate | cytosol | - | - | -
Diacylglycerol kinase (n-C14:0) | 1,2-Diacyl-sn-glycerol (ditetradecanoyl, n-C14:0) + ATP => ADP + H+ + 1,2-ditetradecanoyl-sn-glycerol 3-phosphate | cytosol | - | WP_014995888.1 | -
Acyl-(acyl carrier protein):phosphate acyltransferase (C14:1) | H+ + Phosphate + Cis-tetradec-7-enoyl-[acyl-carrier protein] (n-C14:1) => Acyl carrier protein + Tetradecanoyl-phosphate (n-C14:1) | cytosol | - | WP_014995065.1 and WP_014995068.1 | -
Acyl-phosphate:glycerol-3-phosphate acyltransferase (C14:1) | Glycerol 3-phosphate + Tetradecanoyl-phosphate (n-C14:1) => 1-tetradec-7-enoyl-sn-glycerol 3-phosphate + H+ + Phosphate | cytosol | - | WP_041716869.1 | -
1-tetradec-7-enoyl-sn-glycerol 3-phosphate O-acyltransferase (n-C14:1) | 1-tetradec-7-enoyl-sn-glycerol 3-phosphate + Cis-tetradec-7-enoyl-[acyl-carrier protein] (n-C14:1) => Acyl carrier protein + 1,2-ditetradec-7-enoyl-sn-glycerol 3-phosphate | cytosol | 2.3.1.51 | WP_014992376.1 | -
CDP-diacylglycerol synthetase (n-C14:1) | CTP + H+ + 1,2-ditetradec-7-enoyl-sn-glycerol 3-phosphate => CDP-1,2-ditetradec-7-enoylglycerol + Diphosphate | cytosol | 2.7.7.41 | WP_014994273.1 | -
Phosphatidylglycerol synthase (n-C14:1) | CDP-1,2-ditetradec-7-enoylglycerol + Glycerol 3-phosphate => CMP + H+ + Phosphatidylglycerophosphate (ditetradec-7-enoyl, n-C14:1) | cytosol | - | - | -
Phosphatidylglycerol phosphate phosphatase (n-C14:1) | H2O + Phosphatidylglycerophosphate (ditetradec-7-enoyl, n-C14:1) => Phosphatidylglycerol (ditetradec-7-enoyl, n-C14:1) + Phosphate | cytosol | - | WP_014993230.1 | -
Phosphatidylserine syntase (n-C14:1) | CDP-1,2-ditetradec-7-enoylglycerol + L-Serine => CMP + H+ + Phosphatidylserine (ditetradec-7-enoyl, n-C14:1) | cytosol | - | - | -
Phosphatidylserine decarboxylase (n-C14:1) | H+ + Phosphatidylserine (ditetradec-7-enoyl, n-C14:1) => CO2 + Phosphatidylethanolamine (ditetradec-7-enoyl, n-C14:1) | cytosol | - | - | -
Phosphatidate phosphatase (n-C14:1) | H2O + 1,2-ditetradec-7-enoyl-sn-glycerol 3-phosphate => 1,2-Diacyl-sn-glycerol (ditetradec-7-enoyl, n-C14:1) + Phosphate | cytosol | - | - | -
Diacylglycerol kinase (n-C14:1) | 1,2-Diacyl-sn-glycerol (ditetradec-7-enoyl, n-C14:1) + ATP => ADP + H+ + 1,2-ditetradec-7-enoyl-sn-glycerol 3-phosphate | cytosol | - | WP_014995888.1 | -
Acyl-(acyl carrier protein):phosphate acyltransferase (C16:0) | H+ + Palmitoyl-ACP (n-C16:0ACP) + Phosphate => Acyl carrier protein + Hexadecanoyl-phosphate (n-C16:0) | cytosol | - | WP_014995065.1 and WP_014995068.1 | -
Acyl-phosphate:glycerol-3-phosphate acyltransferase (C16:0) | Glycerol 3-phosphate + Hexadecanoyl-phosphate (n-C16:0) => 1-hexadecanoyl-sn-glycerol 3-phosphate + H+ + Phosphate | cytosol | - | WP_041716869.1 | -
1-hexadecanoyl-sn-glycerol 3-phosphate O-acyltransferase (n-C16:0) | 1-hexadecanoyl-sn-glycerol 3-phosphate + Palmitoyl-ACP (n-C16:0ACP) => Acyl carrier protein + 1,2-dihexadecanoyl-sn-glycerol 3-phosphate | cytosol | 2.3.1.51 | WP_014992376.1 or WP_014993047.1 or WP_014995652.1 | -
CDP-diacylglycerol synthetase (n-C16:0) | CTP + H+ + 1,2-dihexadecanoyl-sn-glycerol 3-phosphate => CDP-1,2-dihexadecanoylglycerol + Diphosphate | cytosol | 2.7.7.41 | WP_014994273.1 | -
CDPPT160 | CDP-1,2-dihexadecanoylglycerol + Myo-Inositol => CMP + H+ + Phosphatidyl 1D myo inositol | cytosol | - | - | -
Phosphatidylglycerol synthase (n-C16:0) | CDP-1,2-dihexadecanoylglycerol + Glycerol 3-phosphate => CMP + H+ + Phosphatidylglycerophosphate (dihexadecanoyl, n-C16:0) | cytosol | 2.7.8.5 | WP_014994380.1 | -
Phosphatidylglycerol phosphate phosphatase (n-C16:0) | H2O + Phosphatidylglycerophosphate (dihexadecanoyl, n-C16:0) => Phosphatidylglycerol (dihexadecanoyl, n-C16:0) + Phosphate | cytosol | 3.1.3.27 | WP_014993230.1 | -
Phosphatidylserine syntase (n-C16:0) | CDP-1,2-dihexadecanoylglycerol + L-Serine => CMP + H+ + Phosphatidylserine (dihexadecanoyl, n-C16:0) | cytosol | 2.7.8.8 | WP_014996012.1 | -
Phosphatidylserine decarboxylase (n-C16:0) | H+ + Phosphatidylserine (dihexadecanoyl, n-C16:0) => CO2 + Phosphatidylethanolamine (dihexadecanoyl, n-C16:0) | cytosol | 4.1.1.65 | WP_081586821.1 | -
Acyl-(acyl carrier protein):phosphate acyltransferase (C16:1) | H+ + Cis-hexadec-9-enoyl-[acyl-carrier protein] (n-C16:1) + Phosphate => Acyl carrier protein + Hexadecanoyl-phosphate (n-C16:1) | cytosol | - | WP_014995065.1 and WP_014995068.1 | -
Acyl-phosphate:glycerol-3-phosphate acyltransferase (C16:1) | Glycerol 3-phosphate + Hexadecanoyl-phosphate (n-C16:1) => 1-hexadec-9-enoyl-sn-glycerol 3-phosphate + H+ + Phosphate | cytosol | - | WP_041716869.1 | -
1-hexadec-7-enoyl-sn-glycerol 3-phosphate O-acyltransferase (n-C16:1) | 1-hexadec-9-enoyl-sn-glycerol 3-phosphate + Cis-hexadec-9-enoyl-[acyl-carrier protein] (n-C16:1) => Acyl carrier protein + 1,2-dihexadec-9-enoyl-sn-glycerol 3-phosphate | cytosol | 2.3.1.51 | WP_014992376.1 or WP_014995652.1 | -
CDP-diacylglycerol synthetase (n-C16:1) | CTP + H+ + 1,2-dihexadec-9-enoyl-sn-glycerol 3-phosphate => CDP-1,2-dihexadec-9-enoylglycerol + Diphosphate | cytosol | 2.7.7.41 | WP_014994273.1 | -
Phosphatidylglycerol synthase (n-C16:1) | CDP-1,2-dihexadec-9-enoylglycerol + Glycerol 3-phosphate => CMP + H+ + Phosphatidylglycerophosphate (dihexadec-9-enoyl, n-C16:1) | cytosol | 2.7.8.5 | WP_014994380.1 | -
Phosphatidylglycerol phosphate phosphatase (n-C16:1) | H2O + Phosphatidylglycerophosphate (dihexadec-9-enoyl, n-C16:1) => Phosphatidylglycerol (dihexadec-9-enoyl, n-C16:1) + Phosphate | cytosol | 3.1.3.27 | WP_014993230.1 | -
Phosphatidylserine syntase (n-C16:1) | CDP-1,2-dihexadec-9-enoylglycerol + L-Serine => CMP + H+ + Phosphatidylserine (dihexadec-9-enoyl, n-C16:1) | cytosol | 2.7.8.8 | WP_014996012.1 | -
Phosphatidylserine decarboxylase (n-C16:1) | H+ + Phosphatidylserine (dihexadec-9-enoyl, n-C16:1) => CO2 + Phosphatidylethanolamine (dihexadec-9enoyl, n-C16:1) | cytosol | 4.1.1.65 | WP_081586821.1 | -
Phosphatidate phosphatase (n-C16:1) | H2O + 1,2-dihexadec-9-enoyl-sn-glycerol 3-phosphate => 1,2-Diacyl-sn-glycerol (dihexadec-9-enoyl, n-C16:1) + Phosphate | cytosol | - | - | -
Diacylglycerol kinase (n-C16:1) | 1,2-Diacyl-sn-glycerol (dihexadec-9-enoyl, n-C16:1) + ATP => ADP + H+ + 1,2-dihexadec-9-enoyl-sn-glycerol 3-phosphate | cytosol | - | WP_014995888.1 | -
Acyl-(acyl carrier protein):phosphate acyltransferase (C18:0) | H+ + Octadecanoyl-ACP (n-C18:0ACP) + Phosphate => Acyl carrier protein + Octadecanoyl-phosphate (n-C18:0) | cytosol | - | WP_014995065.1 and WP_014995068.1 | -
Acyl-phosphate:glycerol-3-phosphate acyltransferase (C18:0) | Glycerol 3-phosphate + Octadecanoyl-phosphate (n-C18:0) => 1-octadecanoyl-sn-glycerol 3-phosphate + H+ + Phosphate | cytosol | - | WP_041716869.1 | -
1-octadecanoyl-sn-glycerol 3-phosphate O-acyltransferase (n-C18:0) | 1-octadecanoyl-sn-glycerol 3-phosphate + Octadecanoyl-ACP (n-C18:0ACP) => Acyl carrier protein + 1,2-dioctadecanoyl-sn-glycerol 3-phosphate | cytosol | 2.3.1.51 | WP_014992376.1 or WP_014995652.1 | -
CDP-diacylglycerol synthetase (n-C18:0) | CTP + H+ + 1,2-dioctadecanoyl-sn-glycerol 3-phosphate => CDP-1,2-dioctadecanoylglycerol + Diphosphate | cytosol | 2.7.7.41 | WP_014994273.1 | -
Phosphatidylglycerol synthase (n-C18:0) | CDP-1,2-dioctadecanoylglycerol + Glycerol 3-phosphate => CMP + H+ + Phosphatidylglycerophosphate (dioctadecanoyl, n-C18:0) | cytosol | 2.7.8.5 | WP_014994380.1 | -
Phosphatidylglycerol phosphate phosphatase (n-C18:0) | H2O + Phosphatidylglycerophosphate (dioctadecanoyl, n-C18:0) => Phosphatidylglycerol (dioctadecanoyl, n-C18:0) + Phosphate | cytosol | 3.1.3.27 | WP_014993230.1 | -
Phosphatidylserine syntase (n-C18:0) | CDP-1,2-dioctadecanoylglycerol + L-Serine => CMP + H+ + Phosphatidylserine (dioctadecanoyl, n-C18:0) | cytosol | 2.7.8.8 | WP_014996012.1 | -
Phosphatidylserine decarboxylase (n-C18:0) | H+ + Phosphatidylserine (dioctadecanoyl, n-C18:0) => CO2 + Phosphatidylethanolamine (dioctadecanoyl, n-C18:0) | cytosol | 4.1.1.65 | WP_081586821.1 | -
Phosphatidate phosphatase (n-C18:0) | H2O + 1,2-dioctadecanoyl-sn-glycerol 3-phosphate => 1,2-Diacyl-sn-glycerol (dioctadecanoyl, n-C18:0) + Phosphate | cytosol | - | - | -
Diacylglycerol kinase (n-C18:0) | 1,2-Diacyl-sn-glycerol (dioctadecanoyl, n-C18:0) + ATP => ADP + H+ + 1,2-dioctadecanoyl-sn-glycerol 3-phosphate | cytosol | - | WP_014995888.1 | -
Acyl-(acyl carrier protein):phosphate acyltransferase (C18:1) | H+ + Cis-octadec-11-enoyl-[acyl-carrier protein] (n-C18:1) + Phosphate => Acyl carrier protein + Octadecanoyl-phosphate (n-C18:1) | cytosol | - | WP_014995065.1 and WP_014995068.1 | -
Acyl-phosphate:glycerol-3-phosphate acyltransferase (C18:1) | Glycerol 3-phosphate + Octadecanoyl-phosphate (n-C18:1) => 1-octadec-11-enoyl-sn-glycerol 3-phosphate + H+ + Phosphate | cytosol | - | WP_041716869.1 | -
1-octadec-7-enoyl-sn-glycerol 3-phosphate O-acyltransferase (n-C18:1) | 1-octadec-11-enoyl-sn-glycerol 3-phosphate + Cis-octadec-11-enoyl-[acyl-carrier protein] (n-C18:1) => Acyl carrier protein + 1,2-dioctadec-11-enoyl-sn-glycerol 3-phosphate | cytosol | 2.3.1.51 | WP_014992376.1 or WP_014995652.1 | -
CDP-diacylglycerol synthetase (n-C18:1) | CTP + H+ + 1,2-dioctadec-11-enoyl-sn-glycerol 3-phosphate => CDP-1,2-dioctadec-11-enoylglycerol + Diphosphate | cytosol | 2.7.7.41 | WP_014994273.1 | -
Phosphatidylglycerol synthase (n-C18:1) | CDP-1,2-dioctadec-11-enoylglycerol + Glycerol 3-phosphate => CMP + H+ + Phosphatidylglycerophosphate (dioctadec-11-enoyl, n-C18:1) | cytosol | 2.7.8.5 | WP_014994380.1 | -
Phosphatidylglycerol phosphate phosphatase (n-C18:1) | H2O + Phosphatidylglycerophosphate (dioctadec-11-enoyl, n-C18:1) => Phosphatidylglycerol (dioctadec-11-enoyl, n-C18:1) + Phosphate | cytosol | 3.1.3.27 | WP_014993230.1 | -
Phosphatidylserine syntase (n-C18:1) | CDP-1,2-dioctadec-11-enoylglycerol + L-Serine => CMP + H+ + Phosphatidylserine (dioctadec-11-enoyl, n-C18:1) | cytosol | 2.7.8.8 | WP_014996012.1 | -
Phosphatidylserine decarboxylase (n-C18:1) | H+ + Phosphatidylserine (dioctadec-11-enoyl, n-C18:1) => CO2 + Phosphatidylethanolamine (dioctadec-11-enoyl, n-C18:1) | cytosol | 4.1.1.65 | WP_081586821.1 | -
Phosphatidate phosphatase (n-C18:1) | H2O + 1,2-dioctadec-11-enoyl-sn-glycerol 3-phosphate => 1,2-Diacyl-sn-glycerol (dioctadec-11-enoyl, n-C18:1) + Phosphate | cytosol | - | - | -
Diacylglycerol kinase (n-C18:1) | 1,2-Diacyl-sn-glycerol (dioctadec-11-enoyl, n-C18:1) + ATP => ADP + H+ + 1,2-dioctadec-11-enoyl-sn-glycerol 3-phosphate | cytosol | - | WP_014995888.1 | -
Diacylglycerol kinase (n-C16:0) | 1,2-Diacyl-sn-glycerol (dihexadecanoyl, n-C16:0) + ATP => ADP + H+ + 1,2-dihexadecanoyl-sn-glycerol 3-phosphate | cytosol | 2.7.1.107 | WP_014995888.1 | -
Glycerophosphodiester phosphodiesterase (Glycerophosphoglycerol) | Glycerophosphoglycerol + H2O => Glycerol + Glycerol 3-phosphate + H+ | cytosol | 3.1.4.46 | WP_014994197.1 | -
Glycerol-3-phosphate acyltransferase (C12:0) | Dodecanoyl-ACP (n-C12:0ACP) + Glycerol 3-phosphate => 1-dodecanoyl-sn-glycerol 3-phosphate + Acyl carrier protein | cytosol | 2.3.1.15 | WP_041716968.1 | -
Glycerol-3-phosphate acyltransferase (C16:0) | Glycerol 3-phosphate + Palmitoyl-ACP (n-C16:0ACP) => 1-hexadecanoyl-sn-glycerol 3-phosphate + Acyl carrier protein | cytosol | 2.3.1.15 | WP_041716968.1 | -
Glycerol-3-phosphate acyltransferase (C16:1) | Glycerol 3-phosphate + Cis-hexadec-9-enoyl-[acyl-carrier protein] (n-C16:1) => 1-hexadec-9-enoyl-sn-glycerol 3-phosphate + Acyl carrier protein | cytosol | 2.3.1.15 | WP_041716968.1 | -
Glycerol-3-phosphate acyltransferase (C18:0) | Glycerol 3-phosphate + Octadecanoyl-ACP (n-C18:0ACP) => 1-octadecanoyl-sn-glycerol 3-phosphate + Acyl carrier protein | cytosol | 2.3.1.15 | WP_041716968.1 | -
Glycerol-3-phosphate acyltransferase (C18:1) | Glycerol 3-phosphate + Cis-octadec-11-enoyl-[acyl-carrier protein] (n-C18:1) => 1-octadec-11-enoyl-sn-glycerol 3-phosphate + Acyl carrier protein | cytosol | 2.3.1.15 | WP_041716968.1 | -
Glycerol-3-phosphate dehydrogenase (NAD) | Glycerol 3-phosphate + Nicotinamide adenine dinucleotide <=> Dihydroxyacetone phosphate + H+ + Nicotinamide adenine dinucleotide - reduced | cytosol | 1.1.1.94 | WP_014995032.1 | -
Glycerol 3 phosphate dehydrogenase  menaquinone 7 | Glycerol 3-phosphate + Menaquinone 7 => Dihydroxyacetone phosphate + Menaquinol 7 | cytosol | - | WP_014994684.1 | -
Phosphatidylglycerol phosphate phosphatase (periplasm, n-C14:0) | H2O + Phosphatidylglycerophosphate (didodecanoyl, n-C12:0) => Phosphatidylglycerol (didodecanoyl, n-C12:0) + Phosphate | periplasm | 3.1.3.27 | WP_014993230.1 | -
Cardiolipin synthase (periplasmic, n-C12:0) | 2 Phosphatidylglycerol (didodecanoyl, n-C12:0) <=> Cardiolipin (tetradodecanoyl, n-C12:0) + Glycerol | periplasm | - | WP_014992763.1 or WP_081586903.1 | -
Cardiolipin hydrolase (periplasm, n-C12:0) | Cardiolipin (tetradodecanoyl, n-C12:0) + H2O => H+ + 1,2-didodecanoyl-sn-glycerol 3-phosphate + Phosphatidylglycerol (didodecanoyl, n-C12:0) | periplasm | - | - | -
Phospholipase A2 (phosphatidate, n-C12:0) (periplasm) | H2O + 1,2-didodecanoyl-sn-glycerol 3-phosphate => 1-dodecanoyl-sn-glycerol 3-phosphate + Dodecanoate (n-C12:0) + H+ | periplasm | 3.1.1.4 | WP_014993286.1 | -
Lysophospholipase L1 (2-acylglycerophosphotidate, n-C12:0) (periplasm) | 1-dodecanoyl-sn-glycerol 3-phosphate + H2O => Dodecanoate (n-C12:0) + Glycerol 3-phosphate + H+ | periplasm | 3.1.1.5 | WP_041716994.1 | -
Phospholipase A1 (phosphatidylglycerol, n-C12:0) (periplasm) | H2O + Phosphatidylglycerol (didodecanoyl, n-C12:0) => 2-Acyl-sn-glycero-3-phosphoglycerol (n-C12:0) + Dodecanoate (n-C12:0) + H+ | periplasm | - | WP_014993286.1 | -
Phospholipase A2 (phosphatidylglycerol, n-C12:0) (periplasm) | H2O + Phosphatidylglycerol (didodecanoyl, n-C12:0) => 1-Acyl-sn-glycero-3-phosphoglycerol (n-C12:0) + Dodecanoate (n-C12:0) + H+ | periplasm | - | WP_014993286.1 | -
Lysophospholipase L1 (2-acylglycerophosphoglycerol, n-C12:0) (periplasm) | 1-Acyl-sn-glycero-3-phosphoglycerol (n-C12:0) + H2O => Dodecanoate (n-C12:0) + Glycerophosphoglycerol + H+ | periplasm | - | WP_041716994.1 | -
Glycerophosphodiester phosphodiesterase (Glycerophosphoglycerol) | Glycerophosphoglycerol + H2O => Glycerol + Glycerol 3-phosphate + H+ | periplasm | 3.1.4.46 | - | -
Cardiolipin synthase (periplasmic, n-C14:0) | 2 Phosphatidylglycerol (ditetradecanoyl, n-C14:0) <=> Cardiolipin (tetratetradecanoyl, n-C14:0) + Glycerol | periplasm | - | WP_014992763.1 or WP_081586903.1 | -
Cardiolipin hydrolase (periplasm, n-C14:0) | Cardiolipin (tetratetradecanoyl, n-C14:0) + H2O => H+ + 1,2-ditetradecanoyl-sn-glycerol 3-phosphate + Phosphatidylglycerol (ditetradecanoyl, n-C14:0) | periplasm | - | - | -
Phospholipase A2 (phosphatidate, n-C14:0) (periplasm) | H2O + 1,2-ditetradecanoyl-sn-glycerol 3-phosphate => 1-tetradecanoyl-sn-glycerol 3-phosphate + H+ + Tetradecanoate (n-C14:0) | periplasm | 3.1.1.4 | WP_014993286.1 | -
Lysophospholipase L1 (2-acylglycerophosphotidate, n-C14:0) (periplasm) | 1-tetradecanoyl-sn-glycerol 3-phosphate + H2O => Glycerol 3-phosphate + H+ + Tetradecanoate (n-C14:0) | periplasm | 3.1.1.5 | WP_041716994.1 | -
Phospholipase A1 (phosphatidylglycerol, n-C14:0) (periplasm) | H2O + Phosphatidylglycerol (ditetradecanoyl, n-C14:0) => 2-Acyl-sn-glycero-3-phosphoglycerol (n-C14:0) + H+ + Tetradecanoate (n-C14:0) | periplasm | - | WP_014993286.1 | -
Phospholipase A2 (phosphatidylglycerol, n-C14:0) (periplasm) | H2O + Phosphatidylglycerol (ditetradecanoyl, n-C14:0) => 1-Acyl-sn-glycero-3-phosphoglycerol (n-C14:0) + H+ + Tetradecanoate (n-C14:0) | periplasm | - | WP_014993286.1 | -
Lysophospholipase L1 (2-acylglycerophosphoglycerol, n-C14:0) (periplasm) | 1-Acyl-sn-glycero-3-phosphoglycerol (n-C14:0) + H2O => Glycerophosphoglycerol + H+ + Tetradecanoate (n-C14:0) | periplasm | - | WP_041716994.1 | -
Cardiolipin synthase (periplasmic, n-C14:1) | 2 Phosphatidylglycerol (ditetradec-7-enoyl, n-C14:1) <=> Cardiolipin (tetratetradec-7-enoyl, n-C14:1) + Glycerol | periplasm | - | WP_014992763.1 or WP_081586903.1 | -
Cardiolipin hydrolase (periplasm, n-C14:1) | Cardiolipin (tetratetradec-7-enoyl, n-C14:1) + H2O => H+ + 1,2-ditetradec-7-enoyl-sn-glycerol 3-phosphate + Phosphatidylglycerol (ditetradec-7-enoyl, n-C14:1) | periplasm | - | - | -
Phospholipase A2 (phosphatidate, n-C14:1) (periplasm) | H2O + 1,2-ditetradec-7-enoyl-sn-glycerol 3-phosphate => 1-tetradec-7-enoyl-sn-glycerol 3-phosphate + H+ + Tetradecenoate (n-C14:1) | periplasm | 3.1.1.4 | WP_014993286.1 | -
Lysophospholipase L1 (2-acylglycerophosphotidate, n-C14:1) (periplasm) | 1-tetradec-7-enoyl-sn-glycerol 3-phosphate + H2O => Glycerol 3-phosphate + H+ + Tetradecenoate (n-C14:1) | periplasm | 3.1.1.5 | WP_041716994.1 | -
Phospholipase A1 (phosphatidylglycerol, n-C14:1) (periplasm) | H2O + Phosphatidylglycerol (ditetradec-7-enoyl, n-C14:1) => 2-Acyl-sn-glycero-3-phosphoglycerol (n-C14:1) + H+ + Tetradecenoate (n-C14:1) | periplasm | - | WP_014993286.1 | -
Phospholipase A2 (phosphatidylglycerol, n-C14:1) (periplasm) | H2O + Phosphatidylglycerol (ditetradec-7-enoyl, n-C14:1) => 1-Acyl-sn-glycero-3-phosphoglycerol (n-C14:1) + H+ + Tetradecenoate (n-C14:1) | periplasm | - | WP_014993286.1 | -
Lysophospholipase L1 (2-acylglycerophosphoglycerol, n-C14:1) (periplasm) | 1-Acyl-sn-glycero-3-phosphoglycerol (n-C14:1) + H2O => Glycerophosphoglycerol + H+ + Tetradecenoate (n-C14:1) | periplasm | - | WP_041716994.1 | -
Cardiolipin synthase (periplasmic, n-C16:0) | 2 Phosphatidylglycerol (dihexadecanoyl, n-C16:0) <=> Cardiolipin (tetrahexadecanoyl, n-C16:0) + Glycerol | periplasm | - | WP_014992763.1 or WP_081586903.1 | -
Cardiolipin hydrolase (periplasm, n-C16:0) | Cardiolipin (tetrahexadecanoyl, n-C16:0) + H2O => H+ + 1,2-dihexadecanoyl-sn-glycerol 3-phosphate + Phosphatidylglycerol (dihexadecanoyl, n-C16:0) | periplasm | - | - | -
Phospholipase A2 (phosphatidate, n-C16:0) (periplasm) | H2O + 1,2-dihexadecanoyl-sn-glycerol 3-phosphate => 1-hexadecanoyl-sn-glycerol 3-phosphate + H+ + Hexadecanoate (n-C16:0) | periplasm | 3.1.1.4 | WP_014993286.1 | -
Lysophospholipase L1 (2-acylglycerophosphotidate, n-C16:0) (periplasm) | 1-hexadecanoyl-sn-glycerol 3-phosphate + H2O => Glycerol 3-phosphate + H+ + Hexadecanoate (n-C16:0) | periplasm | 3.1.1.5 | WP_041716994.1 | -
Phospholipase A1 (phosphatidylglycerol, n-C16:0) (periplasm) | H2O + Phosphatidylglycerol (dihexadecanoyl, n-C16:0) => 2-Acyl-sn-glycero-3-phosphoglycerol (n-C16:0) + H+ + Hexadecanoate (n-C16:0) | periplasm | - | WP_014993286.1 | -
Phospholipase A2 (phosphatidylglycerol, n-C16:0) (periplasm) | H2O + Phosphatidylglycerol (dihexadecanoyl, n-C16:0) => 1-Acyl-sn-glycero-3-phosphoglycerol (n-C16:0) + H+ + Hexadecanoate (n-C16:0) | periplasm | - | WP_014993286.1 | -
Lysophospholipase L1 (2-acylglycerophosphoglycerol, n-C16:0) (periplasm) | 1-Acyl-sn-glycero-3-phosphoglycerol (n-C16:0) + H2O => Glycerophosphoglycerol + H+ + Hexadecanoate (n-C16:0) | periplasm | - | WP_041716994.1 | -
Cardiolipin synthase (periplasmic, n-C16:1) | 2 Phosphatidylglycerol (dihexadec-9-enoyl, n-C16:1) <=> Cardiolipin (tetrahexadec-9-enoyl, n-C16:1) + Glycerol | periplasm | - | WP_014992763.1 or WP_081586903.1 | -
Cardiolipin hydrolase (periplasm, n-C16:1) | Cardiolipin (tetrahexadec-9-enoyl, n-C16:1) + H2O => H+ + 1,2-dihexadec-9-enoyl-sn-glycerol 3-phosphate + Phosphatidylglycerol (dihexadec-9-enoyl, n-C16:1) | periplasm | - | - | -
Phospholipase A2 (phosphatidate, n-C16:1) (periplasm) | H2O + 1,2-dihexadec-9-enoyl-sn-glycerol 3-phosphate => 1-hexadec-9-enoyl-sn-glycerol 3-phosphate + H+ + Hexadecenoate (n-C16:1) | periplasm | - | WP_014993286.1 | -
Lysophospholipase L1 (2-acylglycerophosphotidate, n-C16:1) (periplasm) | 1-hexadec-9-enoyl-sn-glycerol 3-phosphate + H2O => Glycerol 3-phosphate + H+ + Hexadecenoate (n-C16:1) | periplasm | - | WP_041716994.1 | -
Phospholipase A1 (phosphatidylglycerol, n-C16:1) (periplasm) | H2O + Phosphatidylglycerol (dihexadec-9-enoyl, n-C16:1) => 2-Acyl-sn-glycero-3-phosphoglycerol (n-C16:1) + H+ + Hexadecenoate (n-C16:1) | periplasm | - | WP_014993286.1 | -
Phospholipase A2 (phosphatidylglycerol, n-C16:1) (periplasm) | H2O + Phosphatidylglycerol (dihexadec-9-enoyl, n-C16:1) => 1-Acyl-sn-glycero-3-phosphoglycerol (n-C16:1) + H+ + Hexadecenoate (n-C16:1) | periplasm | - | WP_014993286.1 | -
Lysophospholipase L1 (2-acylglycerophosphoglycerol, n-C16:1) (periplasm) | 1-Acyl-sn-glycero-3-phosphoglycerol (n-C16:1) + H2O => Glycerophosphoglycerol + H+ + Hexadecenoate (n-C16:1) | periplasm | - | WP_041716994.1 | -
Cardiolipin synthase (periplasmic, n-C18:0) | 2 Phosphatidylglycerol (dioctadecanoyl, n-C18:0) <=> Cardiolipin (tetraoctadecanoyl, n-C18:0) + Glycerol | periplasm | - | WP_014992763.1 or WP_081586903.1 | -
Cardiolipin hydrolase (periplasm, n-C18:0) | Cardiolipin (tetraoctadecanoyl, n-C18:0) + H2O => H+ + 1,2-dioctadecanoyl-sn-glycerol 3-phosphate + Phosphatidylglycerol (dioctadecanoyl, n-C18:0) | periplasm | - | - | -
Phospholipase A2 (phosphatidate, n-C18:0) (periplasm) | H2O + 1,2-dioctadecanoyl-sn-glycerol 3-phosphate => 1-octadecanoyl-sn-glycerol 3-phosphate + H+ + Octadecanoate (n-C18:0) | periplasm | 3.1.1.4 | WP_014993286.1 | -
Lysophospholipase L1 (2-acylglycerophosphotidate, n-C18:0) (periplasm) | 1-octadecanoyl-sn-glycerol 3-phosphate + H2O => Glycerol 3-phosphate + H+ + Octadecanoate (n-C18:0) | periplasm | 3.1.1.5 | WP_041716994.1 | -
Phospholipase A1 (phosphatidylglycerol, n-C18:0) (periplasm) | H2O + Phosphatidylglycerol (dioctadecanoyl, n-C18:0) => 2-Acyl-sn-glycero-3-phosphoglycerol (n-C18:0) + H+ + Octadecanoate (n-C18:0) | periplasm | - | WP_014993286.1 | -
Phospholipase A2 (phosphatidylglycerol, n-C18:0) (periplasm) | H2O + Phosphatidylglycerol (dioctadecanoyl, n-C18:0) => 1-Acyl-sn-glycero-3-phosphoglycerol (n-C18:0) + H+ + Octadecanoate (n-C18:0) | periplasm | - | WP_014993286.1 | -
Lysophospholipase L1 (2-acylglycerophosphoglycerol, n-C18:0) (periplasm) | 1-Acyl-sn-glycero-3-phosphoglycerol (n-C18:0) + H2O => Glycerophosphoglycerol + H+ + Octadecanoate (n-C18:0) | periplasm | - | WP_041716994.1 | -
Cardiolipin synthase (periplasmic, n-C18:1) | 2 Phosphatidylglycerol (dioctadec-11-enoyl, n-C18:1) <=> Cardiolipin (tetraoctadec-11-enoyl, n-C18:1) + Glycerol | periplasm | - | WP_014992763.1 or WP_081586903.1 | -
Cardiolipin hydrolase (periplasm, n-C18:1) | Cardiolipin (tetraoctadec-11-enoyl, n-C18:1) + H2O => H+ + 1,2-dioctadec-11-enoyl-sn-glycerol 3-phosphate + Phosphatidylglycerol (dioctadec-11-enoyl, n-C18:1) | periplasm | - | - | -
Phospholipase A2 (phosphatidate, n-C18:1) (periplasm) | H2O + 1,2-dioctadec-11-enoyl-sn-glycerol 3-phosphate => 1-octadec-11-enoyl-sn-glycerol 3-phosphate + H+ + Octadecenoate (n-C18:1) | periplasm | - | WP_014993286.1 | -
Lysophospholipase L1 (2-acylglycerophosphotidate, n-C18:1) (periplasm) | 1-octadec-11-enoyl-sn-glycerol 3-phosphate + H2O => Glycerol 3-phosphate + H+ + Octadecenoate (n-C18:1) | periplasm | - | WP_041716994.1 | -
Phospholipase A1 (phosphatidylglycerol, n-C18:1) (periplasm) | H2O + Phosphatidylglycerol (dioctadec-11-enoyl, n-C18:1) => 2-Acyl-sn-glycero-3-phosphoglycerol (n-C18:1) + H+ + Octadecenoate (n-C18:1) | periplasm | - | WP_014993286.1 | -
Phospholipase A2 (phosphatidylglycerol, n-C18:1) (periplasm) | H2O + Phosphatidylglycerol (dioctadec-11-enoyl, n-C18:1) => 1-Acyl-sn-glycero-3-phosphoglycerol (n-C18:1) + H+ + Octadecenoate (n-C18:1) | periplasm | - | WP_014993286.1 | -
Lysophospholipase L1 (2-acylglycerophosphoglycerol, n-C18:1) (periplasm) | 1-Acyl-sn-glycero-3-phosphoglycerol (n-C18:1) + H2O => Glycerophosphoglycerol + H+ + Octadecenoate (n-C18:1) | periplasm | - | WP_041716994.1 | -
Phosphatidylglycerol phosphate phosphatase (periplasm, n-C14:0) | H2O + Phosphatidylglycerophosphate (ditetradecanoyl, n-C14:0) => Phosphatidylglycerol (ditetradecanoyl, n-C14:0) + Phosphate | periplasm | - | WP_014993230.1 | -
Phosphatidylglycerol phosphate phosphatase (periplasm, n-C14:1) | H2O + Phosphatidylglycerophosphate (ditetradec-7-enoyl, n-C14:1) => Phosphatidylglycerol (ditetradec-7-enoyl, n-C14:1) + Phosphate | periplasm | - | WP_014993230.1 | -
Phosphatidylglycerol phosphate phosphatase (periplasm, n-C16:0) | H2O + Phosphatidylglycerophosphate (dihexadecanoyl, n-C16:0) => Phosphatidylglycerol (dihexadecanoyl, n-C16:0) + Phosphate | periplasm | 3.1.3.27 | WP_014993230.1 | -
Phosphatidylglycerol phosphate phosphatase (periplasm, n-C16:1) | H2O + Phosphatidylglycerophosphate (dihexadec-9-enoyl, n-C16:1) => Phosphatidylglycerol (dihexadec-9-enoyl, n-C16:1) + Phosphate | periplasm | 3.1.3.27 | WP_014993230.1 | -
Phosphatidylglycerol phosphate phosphatase (periplasm, n-C18:0) | H2O + Phosphatidylglycerophosphate (dioctadecanoyl, n-C18:0) => Phosphatidylglycerol (dioctadecanoyl, n-C18:0) + Phosphate | periplasm | 3.1.3.27 | WP_014993230.1 | -
Phosphatidylglycerol phosphate phosphatase (periplasm, n-C18:1) | H2O + Phosphatidylglycerophosphate (dioctadec-11-enoyl, n-C18:1) => Phosphatidylglycerol (dioctadec-11-enoyl, n-C18:1) + Phosphate | periplasm | 3.1.3.27 | WP_014993230.1 | -
Phospholipase A1 (phosphatidylethanolamine, n-C12:0) (periplasm) | H2O + Phosphatidylethanolamine (didodecanoyl, n-C12:0) => 2-Acyl-sn-glycero-3-phosphoethanolamine (n-C12:0) + Dodecanoate (n-C12:0) + H+ | periplasm | - | WP_014993286.1 | -
Phospholipase A1 (phosphatidylethanolamine, n-C14:0) (periplasm) | H2O + Phosphatidylethanolamine (ditetradecanoyl, n-C14:0) => 2-Acyl-sn-glycero-3-phosphoethanolamine (n-C14:0) + H+ + Tetradecanoate (n-C14:0) | periplasm | - | WP_014993286.1 | -
Phospholipase A1 (phosphatidylethanolamine, n-C14:1) (periplasm) | H2O + Phosphatidylethanolamine (ditetradec-7-enoyl, n-C14:1) => 2-Acyl-sn-glycero-3-phosphoethanolamine (n-C14:1) + H+ + Tetradecenoate (n-C14:1) | periplasm | - | WP_014993286.1 | -
Phospholipase A1 (phosphatidylethanolamine, n-C16:0) (periplasm) | H2O + Phosphatidylethanolamine (dihexadecanoyl, n-C16:0) => 2-Acyl-sn-glycero-3-phosphoethanolamine (n-C16:0) + H+ + Hexadecanoate (n-C16:0) | periplasm | 3.1.1.32 | WP_014993286.1 | -
Phospholipase A1 (phosphatidylethanolamine, n-C16:1) (periplasm) | H2O + Phosphatidylethanolamine (dihexadec-9enoyl, n-C16:1) => 2-Acyl-sn-glycero-3-phosphoethanolamine (n-C16:1) + H+ + Hexadecenoate (n-C16:1) | periplasm | - | WP_014993286.1 | -
Phospholipase A1 (phosphatidylethanolamine, n-C18:0) (periplasm) | H2O + Phosphatidylethanolamine (dioctadecanoyl, n-C18:0) => 2-Acyl-sn-glycero-3-phosphoethanolamine (n-C18:0) + H+ + Octadecanoate (n-C18:0) | periplasm | 3.1.1.32 | WP_014993286.1 | -
Phospholipase A1 (phosphatidylethanolamine, n-C18:1) (periplasm) | H2O + Phosphatidylethanolamine (dioctadec-11-enoyl, n-C18:1) => 2-Acyl-sn-glycero-3-phosphoethanolamine (n-C18:1) + H+ + Octadecenoate (n-C18:1) | periplasm | - | WP_014993286.1 | -
Phospholipase A2 (phosphatidylethanolamine, n-C12:0) (periplasm) | H2O + Phosphatidylethanolamine (didodecanoyl, n-C12:0) => 1-Acyl-sn-glycero-3-phosphoethanolamine (n-C12:0) + Dodecanoate (n-C12:0) + H+ | periplasm | - | WP_014993286.1 | -
Lysophospholipase L1 (2-acylglycerophosphoethanolamine, n-C12:0) (periplasm) | 1-Acyl-sn-glycero-3-phosphoethanolamine (n-C12:0) + H2O => Dodecanoate (n-C12:0) + Sn-Glycero-3-phosphoethanolamine + H+ | periplasm | - | WP_041716994.1 | -
Phospholipase A2 (phosphatidylethanolamine, n-C14:0) (periplasm) | H2O + Phosphatidylethanolamine (ditetradecanoyl, n-C14:0) => 1-Acyl-sn-glycero-3-phosphoethanolamine (n-C14:0) + H+ + Tetradecanoate (n-C14:0) | periplasm | - | WP_014993286.1 | -
Lysophospholipase L1 (2-acylglycerophosphoethanolamine, n-C14:0) (periplasm) | 1-Acyl-sn-glycero-3-phosphoethanolamine (n-C14:0) + H2O => Sn-Glycero-3-phosphoethanolamine + H+ + Tetradecanoate (n-C14:0) | periplasm | - | WP_041716994.1 | -
Phospholipase A2 (phosphatidylethanolamine, n-C14:1) (periplasm) | H2O + Phosphatidylethanolamine (ditetradec-7-enoyl, n-C14:1) => 1-Acyl-sn-glycero-3-phosphoethanolamine (n-C14:1) + H+ + Tetradecenoate (n-C14:1) | periplasm | - | WP_014993286.1 | -
Lysophospholipase L1 (2-acylglycerophosphoethanolamine, n-C14:1) (periplasm) | 1-Acyl-sn-glycero-3-phosphoethanolamine (n-C14:1) + H2O => Sn-Glycero-3-phosphoethanolamine + H+ + Tetradecenoate (n-C14:1) | periplasm | - | WP_041716994.1 | -
Phospholipase A2 (phosphatidylethanolamine, n-C16:0) (periplasm) | H2O + Phosphatidylethanolamine (dihexadecanoyl, n-C16:0) => 1-Acyl-sn-glycero-3-phosphoethanolamine (n-C16:0) + H+ + Hexadecanoate (n-C16:0) | periplasm | - | WP_014993286.1 | -
Lysophospholipase L1 (2-acylglycerophosphoethanolamine, n-C16:0) (periplasm) | 1-Acyl-sn-glycero-3-phosphoethanolamine (n-C16:0) + H2O => Sn-Glycero-3-phosphoethanolamine + H+ + Hexadecanoate (n-C16:0) | periplasm | - | WP_041716994.1 | -
Phospholipase A2 (phosphatidylethanolamine, n-C16:1) (periplasm) | H2O + Phosphatidylethanolamine (dihexadec-9enoyl, n-C16:1) => 1-Acyl-sn-glycero-3-phosphoethanolamine (n-C16:1) + H+ + Hexadecenoate (n-C16:1) | periplasm | - | WP_014993286.1 | -
Lysophospholipase L1 (2-acylglycerophosphoethanolamine, n-C16:1) (periplasm) | 1-Acyl-sn-glycero-3-phosphoethanolamine (n-C16:1) + H2O => Sn-Glycero-3-phosphoethanolamine + H+ + Hexadecenoate (n-C16:1) | periplasm | - | WP_041716994.1 | -
Phospholipase A2 (phosphatidylethanolamine, n-C18:0) (periplasm) | H2O + Phosphatidylethanolamine (dioctadecanoyl, n-C18:0) => 1-Acyl-sn-glycero-3-phosphoethanolamine (n-C18:0) + H+ + Octadecanoate (n-C18:0) | periplasm | - | WP_014993286.1 | -
Lysophospholipase L1 (2-acylglycerophosphoethanolamine, n-C18:0) (periplasm) | 1-Acyl-sn-glycero-3-phosphoethanolamine (n-C18:0) + H2O => Sn-Glycero-3-phosphoethanolamine + H+ + Octadecanoate (n-C18:0) | periplasm | - | WP_041716994.1 | -
Phospholipase A2 (phosphatidylethanolamine, n-C18:1) (periplasm) | H2O + Phosphatidylethanolamine (dioctadec-11-enoyl, n-C18:1) => 1-Acyl-sn-glycero-3-phosphoethanolamine (n-C18:1) + H+ + Octadecenoate (n-C18:1) | periplasm | - | WP_014993286.1 | -
Lysophospholipase L1 (2-acylglycerophosphoethanolamine, n-C18:1) (periplasm) | 1-Acyl-sn-glycero-3-phosphoethanolamine (n-C18:1) + H2O => Sn-Glycero-3-phosphoethanolamine + H+ + Octadecenoate (n-C18:1) | periplasm | - | WP_041716994.1 | -

Subsystem: Glycerophospholipid metabolism